Pathway: Glycolysis / Gluconeogenesis - Kocuria marina subsp. indica
KEGG pathway kii00010
Organism: Kocuria marina subsp. indica (Prokaryotes > Bacteria > Actinomycetota > Kocuria)
Derived from the reference map by orthology, which does not show that the pathway is active here.
Class: Metabolism > Carbohydrate metabolism

Glycolysis is the process of converting glucose into pyruvate and generating small amounts of ATP (energy) and NADH (reducing power). It is a central pathway that produces important precursor metabolites: six-carbon compounds of glucose-6P and fructose-6P and three-carbon compounds of glycerone-P, glyceraldehyde-3P, glycerate-3P, phosphoenolpyruvate, and pyruvate. Acetyl-CoA, another important precursor metabolite, is produced by oxidative decarboxylation of pyruvate. When the enzyme genes of this pathway are examined in completely sequenced genomes, the reaction steps of three-carbon compounds from glycerone-P to pyruvate form a conserved core module, which is found in almost all organisms and which sometimes contains operon structures in bacterial genomes. Gluconeogenesis is a synthesis pathway of glucose from noncarbohydrate precursors. It is essentially a reversal of glycolysis with minor variations of alternative paths.

[Glycolysis (Embden-Meyerhof pathway), glucose => pyruvate (module M00001, complete in this genome)]
(1) alpha-D-Glucose => alpha-D-Glucose 6-phosphate. Polyphosphate + alpha-D-Glucose <=> Polyphosphate + alpha-D-Glucose 6-phosphate (R02189, EC 2.7.1.63). Catalysed by polyphosphate glucokinase: KocCE7_05460.
(2) alpha-D-Glucose 6-phosphate <=> D-Fructose 6-phosphate (R13199, EC 5.3.1.9). Catalysed by glucose-6-phosphate isomerase: KocCE7_06245.
(3) D-Fructose 6-phosphate => D-Fructose 1,6-bisphosphate. ATP + D-Fructose 6-phosphate <=> ADP + D-Fructose 1,6-bisphosphate (R00756, EC 2.7.1.11). Catalysed by ATP-dependent phosphofructokinase / diphosphate-dependent phosphofructokinase: KocCE7_02955.
(4) D-Fructose 1,6-bisphosphate <=> Glycerone phosphate + D-Glyceraldehyde 3-phosphate (R01068, EC 4.1.2.13). Catalysed by fructose-bisphosphate aldolase, class II: fbaA (KocCE7_00835).
(5) Glycerone phosphate <=> D-Glyceraldehyde 3-phosphate. D-Glyceraldehyde 3-phosphate <=> Glycerone phosphate (R01015, EC 5.3.1.1). Catalysed by triosephosphate isomerase (TIM): KocCE7_06220.
(6) D-Glyceraldehyde 3-phosphate <=> 3-Phospho-D-glyceroyl phosphate. D-Glyceraldehyde 3-phosphate + Orthophosphate + NAD+ <=> 3-Phospho-D-glyceroyl phosphate + NADH + H+ (R01061, EC 1.2.1.12). Catalysed by glyceraldehyde 3-phosphate dehydrogenase (phosphorylating): gap (KocCE7_06210), KocCE7_10600.
(7) 3-Phospho-D-glyceroyl phosphate <=> 3-Phospho-D-glycerate. ATP + 3-Phospho-D-glycerate <=> ADP + 3-Phospho-D-glyceroyl phosphate (R01512, EC 2.7.2.3). Catalysed by phosphoglycerate kinase: KocCE7_06215.
(8) 3-Phospho-D-glycerate <=> 2-Phospho-D-glycerate. 2-Phospho-D-glycerate <=> 3-Phospho-D-glycerate (R01518, EC 5.4.2.11). Catalysed by 2,3-bisphosphoglycerate-dependent phosphoglycerate mutase: KocCE7_10070.
(9) 2-Phospho-D-glycerate <=> Phosphoenolpyruvate. 2-Phospho-D-glycerate <=> Phosphoenolpyruvate + H2O (R00658, EC 4.2.1.11). Catalysed by enolase 1/2/3: KocCE7_09535.
(10) Phosphoenolpyruvate => Pyruvate. ATP + Pyruvate <=> ADP + Phosphoenolpyruvate (R00200, EC 2.7.1.40). Catalysed by pyruvate kinase: pyk (KocCE7_06075).

[Gluconeogenesis, oxaloacetate => fructose-6P (module M00003, complete in this genome)]
(1) Oxaloacetate => Phosphoenolpyruvate. GTP + Oxaloacetate <=> GDP + Phosphoenolpyruvate + CO2 (R00431, EC 4.1.1.32). Catalysed by phosphoenolpyruvate carboxykinase (GTP): KocCE7_01515. Alternatively: ITP + Oxaloacetate <=> IDP + Phosphoenolpyruvate + CO2 (R00726, EC 4.1.1.32). Catalysed by phosphoenolpyruvate carboxykinase (GTP): KocCE7_01515.
(2) Phosphoenolpyruvate <=> 2-Phospho-D-glycerate. Reaction R00658 (KocCE7_09535), as in step 9 of module M00001.
(3) 2-Phospho-D-glycerate <=> 3-Phospho-D-glycerate. Reaction R01518 (KocCE7_10070), as in step 8 of module M00001.
(4) 3-Phospho-D-glycerate <=> 3-Phospho-D-glyceroyl phosphate. Reaction R01512 (KocCE7_06215), as in step 7 of module M00001.
(5) 3-Phospho-D-glyceroyl phosphate <=> D-Glyceraldehyde 3-phosphate. Reaction R01061 (gap, KocCE7_10600), as in step 6 of module M00001.
(6) D-Glyceraldehyde 3-phosphate <=> Glycerone phosphate. Reaction R01015 (KocCE7_06220), as in step 5 of module M00001.
(7) Glycerone phosphate + D-Glyceraldehyde 3-phosphate <=> D-Fructose 1,6-bisphosphate. Reaction R01068 (fbaA), as in step 4 of module M00001.
(8) D-Fructose 1,6-bisphosphate => D-Fructose 6-phosphate. D-Fructose 1,6-bisphosphate + H2O <=> D-Fructose 6-phosphate + Orthophosphate (R00762, EC 3.1.3.11). Catalysed by fructose-1,6-bisphosphatase II: glpX (KocCE7_09365).

[Pyruvate oxidation, pyruvate => acetyl-CoA (module M00307, complete in this genome)]
(1) Pyruvate + Thiamin diphosphate => 2-(alpha-Hydroxyethyl)thiamine diphosphate. Pyruvate + Thiamin diphosphate <=> 2-(alpha-Hydroxyethyl)thiamine diphosphate + CO2 (R00014, EC 1.2.4.1). Catalysed by pyruvate dehydrogenase E1 component: aceE (KocCE7_05440), aceE (KocCE7_10630).
(2) 2-(alpha-Hydroxyethyl)thiamine diphosphate + Enzyme N6-(lipoyl)lysine <=> [Dihydrolipoyllysine-residue acetyltransferase] S-acetyldihydrolipoyllysine + Thiamin diphosphate (R03270, EC 1.2.4.1). Catalysed by pyruvate dehydrogenase E1 component: aceE.
(3) [Dihydrolipoyllysine-residue acetyltransferase] S-acetyldihydrolipoyllysine <=> Acetyl-CoA + Enzyme N6-(dihydrolipoyl)lysine. Acetyl-CoA + Enzyme N6-(dihydrolipoyl)lysine <=> CoA + [Dihydrolipoyllysine-residue acetyltransferase] S-acetyldihydrolipoyllysine (R02569, EC 2.3.1.12). Catalysed by pyruvate dehydrogenase E2 component (dihydrolipoyllysine-residue acetyltransferase): sucB (KocCE7_07570).
- Alternative to steps 1-3: Pyruvate => Acetyl-CoA. Pyruvate + CoA + NAD+ <=> Acetyl-CoA + CO2 + NADH + H+ (R00209, EC 1.2.1.104). Catalysed by pyruvate dehydrogenase E1 component: aceE; dihydrolipoyl dehydrogenase: lpdA (KocCE7_07565); pyruvate dehydrogenase E2 component (dihydrolipoyllysine-residue acetyltransferase): sucB.
(4) Enzyme N6-(dihydrolipoyl)lysine <=> Enzyme N6-(lipoyl)lysine. Enzyme N6-(dihydrolipoyl)lysine + NAD+ <=> Enzyme N6-(lipoyl)lysine + NADH + H+ (R07618, EC 1.8.1.4). Catalysed by dihydrolipoyl dehydrogenase: lpdA.

[Further reactions]
- beta-D-Glucose => beta-D-Glucose 6-phosphate. Polyphosphate + beta-D-Glucose <=> Polyphosphate + beta-D-Glucose 6-phosphate (R02187, EC 2.7.1.63). Catalysed by polyphosphate glucokinase: KocCE7_05460.
- alpha-D-Glucose 6-phosphate <=> beta-D-Glucose 6-phosphate (R02739, EC 5.1.3.15, 5.3.1.9). Catalysed by glucose-6-phosphate 1-epimerase: KocCE7_01945; glucose-6-phosphate isomerase: KocCE7_06245.
- alpha-D-Glucose 6-phosphate <=> beta-D-Fructose 6-phosphate (R02740, EC 5.3.1.9). Catalysed by glucose-6-phosphate isomerase: KocCE7_06245.
- D-Fructose 6-phosphate <=> D-Fructose 1,6-bisphosphate. Diphosphate + D-Fructose 6-phosphate <=> Orthophosphate + D-Fructose 1,6-bisphosphate (R00764, EC 2.7.1.90). Catalysed by ATP-dependent phosphofructokinase / diphosphate-dependent phosphofructokinase: KocCE7_02955.
- Acetate => Acetyl-CoA. ATP + Acetate + CoA <=> AMP + Diphosphate + Acetyl-CoA (R00235, EC 6.2.1.1). Catalysed by acetyl-CoA synthetase: KocCE7_01170, KocCE7_00795, acs (KocCE7_02290).
- Acetaldehyde <=> Acetate. Acetaldehyde + NADP+ + H2O <=> Acetate + NADPH + H+ (R00711, EC 1.2.1.-). Catalysed by aldehyde dehydrogenase: KocCE7_09105.
- (S)-Lactate <=> Pyruvate. (S)-Lactate + NAD+ <=> Pyruvate + NADH + H+ (R00703, EC 1.1.1.27). Catalysed by L-lactate dehydrogenase: KocCE7_02520.
- Ethanol <=> Acetaldehyde. Ethanol + NADP+ <=> Acetaldehyde + NADPH + H+ (R00746, EC 1.1.1.2). Catalysed by alcohol dehydrogenase (NADP+): KocCE7_10660.
- Ethanol <=> Acetaldehyde. Ethanol + NAD+ <=> Acetaldehyde + NADH + H+ (R00754, EC 1.1.1.1). Catalysed by alcohol dehydrogenase, propanol-preferring: KocCE7_01210.
- D-Glucose 1-phosphate <=> alpha-D-Glucose 6-phosphate (R00959, EC 5.4.2.2). Catalysed by phosphoglucomutase: KocCE7_10500.

[Compounds on the reference map, across all species]
Pyruvate; Acetyl-CoA; D-Glucose; Acetate; Oxaloacetate; Thiamin diphosphate; Phosphoenolpyruvate; Acetaldehyde; D-Fructose 6-phosphate; D-Glucose 1-phosphate; Glycerone phosphate; D-Glyceraldehyde 3-phosphate; (S)-Lactate; 3-Phospho-D-glycerate; beta-D-Glucose; 3-Phospho-D-glyceroyl phosphate; alpha-D-Glucose; D-Fructose 1,6-bisphosphate; Ethanol; 2-Phospho-D-glycerate; alpha-D-Glucose 6-phosphate; 2,3-Bisphospho-D-glycerate; beta-D-Glucose 6-phosphate; Salicin; 2-(alpha-Hydroxyethyl)thiamine diphosphate; Arbutin; Arbutin 6-phosphate; Salicin 6-phosphate; Enzyme N6-(lipoyl)lysine; Enzyme N6-(dihydrolipoyl)lysine; [Dihydrolipoyllysine-residue acetyltransferase] S-acetyldihydrolipoyllysine

[Modules complete in this genome]
- Glycolysis, core module involving three-carbon compounds (M00002)
- Gluconeogenesis, oxaloacetate => fructose-6P (M00003)
- Glycolysis (Embden-Meyerhof pathway), glucose => pyruvate (M00001)
- Pyruvate oxidation, pyruvate => acetyl-CoA (M00307)

[Related pathways]
- Citrate cycle (TCA cycle); Pentose phosphate pathway; Starch and sucrose metabolism; Pyruvate metabolism; Propanoate metabolism
